Protoporphyrin-IX biosynthesis in Streptomyces mangrovisoli

Class: Porphyrin-containing compound metabolism. Proteins placed by automatic annotation (unreviewed entries).

Sub-pathway: 5-aminolevulinate from L-glutamyl-tRNA(Glu)
Step 1 of 2: glutamyl-tRNA reductase (EC 1.2.1.70). Genes: hemA (WN71_035280, A0A1J4NLF5)
  (S)-4-amino-5-oxopentanoate + tRNA(Glu) + NADP(+) = L-glutamyl-tRNA(Glu) + NADPH + H(+) [RHEA:12344]
Step 2 of 2: glutamate-1-semialdehyde 2,1-aminomutase (EC 5.4.3.8). Genes: hemL (WN71_016440, A0A1J4NZW7)
  (S)-4-amino-5-oxopentanoate = 5-aminolevulinate [RHEA:14265]

Sub-pathway: coproporphyrinogen-III from 5-aminolevulinate
Step 1 of 4: porphobilinogen synthase (EC 4.2.1.24). Genes: WN71_035295 (A0A1J4NNR3)
  2 5-aminolevulinate = porphobilinogen + 2 H2O + H(+) [RHEA:24064]
Step 4 of 4: uroporphyrinogen decarboxylase (EC 4.1.1.37). Genes: hemE (WN71_038905, A0A1J4NJI4)
  uroporphyrinogen III + 4 H(+) = coproporphyrinogen III + 4 CO2 [RHEA:19865]
